Biotin metabolism - Neisseria gonorrhoeae NCCP11945
KEGG pathway ngk00780
Organism: Neisseria gonorrhoeae NCCP11945 (Prokaryotes > Bacteria > Betaproteobacteria > Neisseria)
Projected from a reference pathway through KEGG orthologs, so not all of it need apply to this organism.
Class: Metabolism > Metabolism of cofactors and vitamins

Biotin (vitamin H or vitamin B7) is the essential cofactor of biotin-dependent carboxylases, such as pyruvate carboxylase and acetyl-CoA carboxylase. Mammals cannot synthesize biotin, while in bacteria, fungi, and plants it is synthesized from pimelate thioester through different pathways. In E. coli and many organisms, pimelate thioester is derived from malonyl-ACP. The pathway starts with the methylation to malonyl-ACP methyl ester, followed by the fatty acid chain elongation cycle to form pimeloyl-ACP methyl ester, which is then demethylated to form pimeloyl-ACP. Pimeloyl-ACP is converted to biotin through the final four steps in the biotin bicyclic ring assembly, which are conserved among biotin-producing organisms. In B. subtilis, biotin is derived from pimeloyl-ACP formed by oxidative cleavage of long-chain acyl-ACPs. Some bacteria synthesize biotin from pimeloyl-CoA derived from pimelate. Biotin is covalently attached to biotin-dependent carboxylase by biotin protein ligase, also known as holocarboxylase synthase in mammals, to form an active holocarboxylase. After degradation of the biotinylated carboxylase into biocytin, it is further degraded by biotinidase to release free biotin, which is recycled in holocarboxylase synthesis. Biotin is catabolized by beta-oxidation of the valeric acid side chain or oxidation of sulfur in the heterocyclic ring.

[Pimeloyl-ACP biosynthesis, BioC-BioH pathway, malonyl-ACP => pimeloyl-ACP (module M00572, complete in this genome)]
Step 1: Malonyl-[acyl-carrier protein] => Malonyl-[acp] methyl ester. S-Adenosyl-L-methionine + Malonyl-[acyl-carrier protein] <=> S-Adenosyl-L-homocysteine + Malonyl-[acp] methyl ester (R09543, EC 2.1.1.197). Catalysed by malonyl-CoA O-methyltransferase: NGK_1751, NGK_2123.
Step 2: Malonyl-[acp] methyl ester => 3-Ketoglutaryl-[acp] methyl ester. Malonyl-[acp] methyl ester + Malonyl-[acyl-carrier protein] <=> 3-Ketoglutaryl-[acp] methyl ester + CO2 + Acyl-carrier protein (R10115, EC 2.3.1.179). Catalysed by 3-oxoacyl-[acyl-carrier-protein] synthase II: NGK_2519, NGK_1583.
Step 3: 3-Ketoglutaryl-[acp] methyl ester => 3-Hydroxyglutaryl-[acp] methyl ester. 3-Ketoglutaryl-[acp] methyl ester + NADPH + H+ <=> 3-Hydroxyglutaryl-[acp] methyl ester + NADP+ (R10116, EC 1.1.1.100). Catalysed by 3-oxoacyl-[acyl-carrier protein] reductase: NGK_1582, NGK_2642.
Step 4: 3-Hydroxyglutaryl-[acp] methyl ester => Enoylglutaryl-[acp] methyl ester. 3-Hydroxyglutaryl-[acp] methyl ester <=> Enoylglutaryl-[acp] methyl ester + H2O (R10117, EC 4.2.1.59). Catalysed by 3-hydroxyacyl-[acyl-carrier-protein] dehydratase: NGK_2470.
Step 5: Enoylglutaryl-[acp] methyl ester => Glutaryl-[acp] methyl ester. Enoylglutaryl-[acp] methyl ester + NADPH + H+ <=> Glutaryl-[acp] methyl ester + NADP+ (R10118, EC 1.3.1.10). Catalysed by enoyl-[acyl-carrier protein] reductase I: NGK_2053.
Step 6: Glutaryl-[acp] methyl ester => 3-Ketopimeloyl-[acp] methyl ester. Glutaryl-[acp] methyl ester + Malonyl-[acyl-carrier protein] <=> 3-Ketopimeloyl-[acp] methyl ester + CO2 + Acyl-carrier protein (R10119, EC 2.3.1.179). Catalysed by 3-oxoacyl-[acyl-carrier-protein] synthase II: NGK_2519, NGK_1583.
Step 7: 3-Ketopimeloyl-[acp] methyl ester => 3-Hydroxypimeloyl-[acp] methyl ester. 3-Ketopimeloyl-[acp] methyl ester + NADPH + H+ <=> 3-Hydroxypimeloyl-[acp] methyl ester + NADP+ (R10120, EC 1.1.1.100). Catalysed by 3-oxoacyl-[acyl-carrier protein] reductase: NGK_1582, NGK_2642.
Step 8: 3-Hydroxypimeloyl-[acp] methyl ester => Enoylpimeloyl-[acp] methyl ester. 3-Hydroxypimeloyl-[acp] methyl ester <=> Enoylpimeloyl-[acp] methyl ester + H2O (R10121, EC 4.2.1.59). Catalysed by 3-hydroxyacyl-[acyl-carrier-protein] dehydratase: NGK_2470.
Step 9: Enoylpimeloyl-[acp] methyl ester => Pimeloyl-[acyl-carrier protein] methyl ester. Enoylpimeloyl-[acp] methyl ester + NADPH + H+ <=> Pimeloyl-[acyl-carrier protein] methyl ester + NADP+ (R10122, EC 1.3.1.10). Catalysed by enoyl-[acyl-carrier protein] reductase I: NGK_2053.
Step 10: Pimeloyl-[acyl-carrier protein] methyl ester => Pimeloyl-[acyl-carrier protein]. Pimeloyl-[acyl-carrier protein] methyl ester + H2O <=> Pimeloyl-[acyl-carrier protein] + Methanol (R09725, EC 3.1.1.85). Catalysed by pimeloyl-[acyl-carrier protein] methyl ester esterase: NGK_2124; pimeloyl-[acyl-carrier protein] methyl ester esterase: NGK_1752.

[Biotin biosynthesis, pimeloyl-ACP/CoA => biotin (module M00123, complete in this genome)]
Step 1: Pimeloyl-[acyl-carrier protein] => 8-Amino-7-oxononanoate. Pimeloyl-[acyl-carrier protein] + L-Alanine <=> 8-Amino-7-oxononanoate + Acyl-carrier protein + CO2 (R10124, EC 2.3.1.47). Catalysed by 8-amino-7-oxononanoate synthase: NGK_1753.
Step 2: New starting compound: Pimeloyl-CoA => 8-Amino-7-oxononanoate. Pimeloyl-CoA + L-Alanine <=> 8-Amino-7-oxononanoate + CoA + CO2 (R03210, EC 2.3.1.47). Catalysed by 8-amino-7-oxononanoate synthase: NGK_1753.
Step 3: 8-Amino-7-oxononanoate => 7,8-Diaminononanoate. S-Adenosyl-L-methionine + 8-Amino-7-oxononanoate <=> S-Adenosyl-4-methylthio-2-oxobutanoate + 7,8-Diaminononanoate (R03231, EC 2.6.1.62). Catalysed by adenosylmethionine---8-amino-7-oxononanoate aminotransferase: NGK_0457.
Step 4: 7,8-Diaminononanoate => Dethiobiotin. ATP + 7,8-Diaminononanoate + CO2 <=> ADP + Orthophosphate + Dethiobiotin (R03182, EC 6.3.3.3). Catalysed by dethiobiotin synthetase: NGK_0458.
Step 5: Dethiobiotin => Biotin. Dethiobiotin + Sulfur donor + 2 S-Adenosyl-L-methionine + 2 e- + 2 H+ <=> Biotin + 2 L-Methionine + 2 5'-Deoxyadenosine (R01078, EC 2.8.1.6). Catalysed by biotin synthase: NGK_0996.

[Further reactions]
- 8-Amino-7-(carboxyamino)nonanoate => Dethiobiotin. 8-Amino-7-(carboxyamino)nonanoate + ATP <=> Dethiobiotin + ADP + Orthophosphate (R12934, EC 6.3.3.3). Catalysed by dethiobiotin synthetase: NGK_0458.
- Biotin => Biotinyl-5'-AMP. ATP + Biotin <=> Diphosphate + Biotinyl-5'-AMP (R01074, EC 6.3.4.15). Catalysed by biotin---[acetyl-CoA-carboxylase] ligase / type III pantothenate kinase: NGK_2238.
- Biotinyl-5'-AMP => Holo-[carboxylase]. Biotinyl-5'-AMP + Apo-[carboxylase] <=> AMP + Holo-[carboxylase] (R05145, EC 6.3.4.15). Catalysed by biotin---[acetyl-CoA-carboxylase] ligase / type III pantothenate kinase: NGK_2238.

[Compounds on the reference map, across all species]
L-Lysine; Urea; Biotin; 7,8-Diaminononanoate; Pimeloyl-CoA; 8-Amino-7-oxononanoate; Malonyl-[acyl-carrier protein]; Biotinyl-CoA; Dethiobiotin; Pimelate; Biocytin; Biotinyl-5'-AMP; Holo-[carboxylase]; Malonyl-[acp] methyl ester; Pimeloyl-[acyl-carrier protein]; Pimeloyl-[acyl-carrier protein] methyl ester; 3-Ketoglutaryl-[acp] methyl ester; 3-Hydroxyglutaryl-[acp] methyl ester; Enoylglutaryl-[acp] methyl ester; Glutaryl-[acp] methyl ester; 3-Ketopimeloyl-[acp] methyl ester; 3-Hydroxypimeloyl-[acp] methyl ester; Enoylpimeloyl-[acp] methyl ester; Bisnorbiotin; Tetranorbiotin; Biotin sulfoxide; Biotin sulfone; Long-chain acyl-[acyl-carrier protein]

[Modules complete in this genome]
- Biotin biosynthesis, pimeloyl-ACP/CoA => biotin (M00123)
- Pimeloyl-ACP biosynthesis, BioC-BioH pathway, malonyl-ACP => pimeloyl-ACP (M00572)
